Staphyloxanthin biosynthesis in Hymenobacter gelipurpurascens

Class: Carotenoid biosynthesis. Proteins placed by automatic annotation (unreviewed entries).

Other members. Genes: SAMN06265337_3492 (A0A212UEH9)
